Glycerol degradation via glycerol kinase pathway in Ruegeria meonggei

Class: Polyol metabolism. Proteins placed by automatic annotation (unreviewed entries).

Sub-pathway: sn-glycerol 3-phosphate from glycerol
Step 1 of 1: glycerol kinase (EC 2.7.1.30). Genes: glpK (RUM8411_02134, A0A1X6Z9Y4)
  glycerol + ATP = sn-glycerol 3-phosphate + ADP + H(+) [RHEA:21644]
